Gut microbiome atlas model msp_0260: Pyrimidine metabolism
Organism: Prevotella lascolaii (metagenomic species pangenome msp_0260)
47 reactions.
The model file names no subsystems; reactions are grouped by the subsystem or pathway that their identifiers have in BiGG, VMH, KEGG or MetaCyc, so a group may be only a fragment of its pathway.

1. rxn00107, EC 2.7.4.6
   ATP + 2'-Deoxy-5-hydroxymethylcytidine-5'-diphosphate <-> ADP + 2'-Deoxy-5-hydroxymethylcytidine-5'-triphosphate  (cytosol)

2. ATP:nucleoside-diphosphate phosphatransferase (rxn00117), EC 2.7.4.6
   ATP + UDP <-> ADP + UTP  (cytosol)

3. UTP:cytidine 5'-phosphotransferase (rxn00368), EC 2.7.1.48
   UTP + Cytidine -> UDP + CMP  (cytosol)

4. UTP:ammonia ligase(ADP-forming) (rxn00410), EC 6.3.4.2
   ATP + NH3 + UTP <-> ADP + Phosphate + CTP + 2 H+  (cytosol)

5. ATP:nucleoside-diphosphate phosphatransferase (rxn00409), EC 2.7.4.6
   ATP + CDP <-> ADP + CTP  (cytosol)

6. UTP:ammonia ligase(ADP-forming) (rxn00412), EC 6.3.4.2
   H2O + ATP + L-Glutamine + UTP -> ADP + Phosphate + L-Glutamate + CTP + 2 H+  (cytosol)

7. UTP:uridine 5'-phosphotransferase (rxn00712), EC 2.7.1.48
   UTP + Uridine -> UDP + UMP  (cytosol)

8. ATP:nucleoside-phosphate phosphotransferase (rxn00119), EC 2.7.4.4, 2.7.4.14, 2.7.4.22, 2.7.4.-
   ATP + UMP <-> ADP + UDP  (cytosol)

9. Uridine 5'-monophosphate phosphohydrolase (rxn00708), EC 3.1.3.5, 3.1.3.5
   H2O + UMP -> Phosphate + H+ + Uridine  (cytosol)

10. ATP:uridine 5'-phosphotransferase (rxn00709), EC 2.7.1.48
   ATP + Uridine -> ADP + UMP  (cytosol)

11. Orotidine-5'-phosphate carboxy-lyase (rxn00710), EC 4.1.1.23
   H+ + Orotidylic acid <-> CO2 + UMP  (cytosol)

12. GTP:uridine 5'-phosphotransferase (rxn00713), EC 2.7.1.48
   GTP + Uridine -> GDP + UMP  (cytosol)

13. ITP:uridine 5'-phosphotransferase (rxn00715), EC 2.7.1.48
   ITP + Uridine -> IDP + UMP  (cytosol)

14. Uridine:orthophosphate ribosyltransferase (rxn01366), EC 2.4.2.2, 2.4.2.3
   Phosphate + H+ + Uridine <-> Uracil + Ribose 1-phosphate  (cytosol)

15. UMP:pyrophosphate phosphoribosyltransferase (rxn00711), EC 2.4.2.9
   Uracil + PRPP -> PPi + UMP  (cytosol)

16. 5,6-Dihydrouracil:NAD+ oxidoreductase (rxn00719), EC 1.3.1.1
   NADH + H+ + Uracil -> NAD + Hydrouracil  (cytosol)

17. deoxyuridine:orthophosphate 2-deoxy-D-ribosyltransferase (rxn01799), EC 2.4.2.1, 2.4.2.4, 2.4.2.23, 2.4.2.2
   Phosphate + H+ + Deoxyuridine <-> Uracil + deoxyribose-1-phosphate  (cytosol)

18. dGTP:uridine 5'-phosphotransferase (rxn01370), EC 2.7.1.48
   dGTP + Uridine -> UMP + dGDP  (cytosol)

19. dUTP:uridine 5'-phosphotransferase (rxn01679), EC 2.7.1.48
   Uridine + dUTP -> UMP + dUDP  (cytosol)

20. ATP:dTMP phosphotransferase (rxn01517), EC 2.7.4.4, 2.7.4.9
   ATP + dUMP <-> ADP + dUDP  (cytosol)

21. ATP:nucleoside-diphosphate phosphatransferase (rxn01678), EC 2.7.4.6
   ATP + dUDP <-> ADP + dUTP  (cytosol)

22. dUTP nucleotidohydrolase (rxn01519), EC 3.6.1.19, 3.6.1.23
   H2O + dUTP -> PPi + dUMP  (cytosol)

23. 5'-nucleotidase (dUMP) (rxn01521), EC 3.1.3.5, 3.1.3.5
   H2O + dUMP -> Phosphate + H+ + Deoxyuridine  (cytosol)

24. ATP:deoxyuridine 5'-phosphotransferase (rxn01518), EC 2.7.1.21
   ATP + Deoxyuridine -> ADP + dUMP  (cytosol)

25. dUTP:cytidine 5'-phosphotransferase (rxn01706), EC 2.7.1.48
   dUTP + Cytidine -> CMP + dUDP  (cytosol)

26. Ribonucleotide reductase: UTP (rxn05236), EC 1.17.4.2
   UTP + trdrd -> H2O + dUTP + trdox  (cytosol)

27. Cytidine-5'-monophosphate phosphoribo(deoxyribo)hydrolase (rxn00362), EC 3.2.2.10
   H2O + CMP <-> ribose-5-phosphate + Cytosine  (cytosol)

28. Cytidine-5'-monophosphate phosphohydrolase (rxn00363), EC 3.1.3.5, 3.1.3.5
   H2O + CMP -> Phosphate + H+ + Cytidine  (cytosol)

29. ATP:cytidine 5'-phosphotransferase (rxn00365), EC 2.7.1.48
   ATP + Cytidine -> ADP + CMP  (cytosol)

30. GTP:cytidine 5'-phosphotransferase (rxn00369), EC 2.7.1.48
   GTP + Cytidine -> GDP + CMP  (cytosol)

31. ITP:cytidine 5'-phosphotransferase (rxn00707), EC 2.7.1.48
   ITP + Cytidine -> CMP + IDP  (cytosol)

32. Cytidine aminohydrolase (rxn01368), EC 3.5.4.5
   H2O + H+ + Cytidine -> NH3 + Uridine  (cytosol)

33. dGTP:cytidine 5'-phosphotransferase (rxn01510), EC 2.7.1.48
   dGTP + Cytidine -> CMP + dGDP  (cytosol)

34. ATP:CMP phosphotransferase (rxn00364), EC 2.7.4.14
   ATP + CMP <-> ADP + CDP  (cytosol)

35. Carbon-dioxide:L-glutamine amido-ligase (ADP-forming, (rxn00414), EC 6.3.5.5
   H2O + 2 ATP + L-Glutamine + H2CO3 -> 2 ADP + Phosphate + L-Glutamate + H+ + Carbamoylphosphate  (cytosol)

36. Carbamoyl-phosphate:L-aspartate carbamoyltransferase (rxn01018), EC 2.1.3.2
   L-Aspartate + Carbamoylphosphate -> Phosphate + 2 H+ + N-Carbamoyl-L-aspartate  (cytosol)

37. (S)-Dihydroorotate amidohydrolase (rxn01465), EC 3.5.2.3
   H2O + S-Dihydroorotate <-> H+ + N-Carbamoyl-L-aspartate  (cytosol)

38. N-Carbamoyl-beta-alanine amidohydrolase (rxn00654), EC 3.5.1.6
   H2O + 2 H+ + 3-Ureidopropanoate -> CO2 + NH3 + beta-Alanine  (cytosol)

39. P1,P4-Bis(5'-nucleosyl)-tetraphosphate nucleotidohydrolase (rxn00714), EC 3.6.1.17
   H2O + UppppU -> UTP + UMP  (cytosol)

40. 5,6-Dihydrothymine:NAD+ oxidoreductase (rxn01027), EC 1.3.1.1
   NADH + H+ + Thymine -> NAD + Dihydrothymine  (cytosol)

41. (S)-Dihydroorotate:(acceptor) oxidoreductase (rxn01361), EC 1.3.1.14, 1.3.99.11, 1.3.3.2
   NADH + H+ + Orotate -> NAD + S-Dihydroorotate  (cytosol)

42. Orotidine-5'-phosphate:pyrophosphate phosphoribosyltransferase (rxn01362), EC 2.4.2.10
   PRPP + Orotate -> PPi + Orotidylic acid  (cytosol)

43. ATP:dTMP phosphotransferase (rxn01513), EC 2.7.4.12, 2.7.4.9
   ATP + dTMP <-> ADP + dTDP  (cytosol)

44. Deoxycytidine aminohydrolase (rxn01800), EC 3.5.4.14, 3.5.4.5
   H2O + H+ + Deoxycytidine -> NH3 + Deoxyuridine  (cytosol)

45. 3-Ureidoisobutyrate amidohydrolase (rxn03188), EC 3.5.1.6
   H2O + 2 H+ + 3-Ureidoisobutyrate -> CO2 + NH3 + 3-Aminoisobutanoate  (cytosol)

46. TRDR (rxn05289), EC 1.6.4.5, 1.8.1.9
   NADP + trdrd -> NADPH + H+ + trdox  (cytosol)

47. 2'-Deoxyuridine 5'-diphosphate:oxidized-thioredoxin (rxn06075), EC 1.17.4.1
   UDP + trdrd -> H2O + dUDP + trdox  (cytosol)